RNA biosynthesis > DNA-dependent RNA polymerase (Pol) complexes > Pol I catalytic subunits > subunit 1
Ostreococcus lucimarinus, MapMan bin assignment (Mercator4 X4, Ensembl Plants 39)

Identifier: 15.1.1.1
Parent bin: RNA biosynthesis > DNA-dependent RNA polymerase (Pol) complexes > Pol I catalytic subunits

Genes assigned to this bin (1):
- OSTLU_43496 (hypothetical protein)
